L-leucine biosynthesis in Anaerobacillus alkalilacustris

Class: Amino-acid biosynthesis. Proteins placed by automatic annotation (unreviewed entries).

Sub-pathway: L-leucine from 3-methyl-2-oxobutanoate
Step 1 of 4: 2-isopropylmalate synthase (EC 2.3.3.13). Genes: leuA (BKP37_18915, A0A1S2LE55), leuA (BKP37_02385, A0A1S2LYS9)
  3-methyl-2-oxobutanoate + acetyl-CoA + H2O = (2S)-2-isopropylmalate + CoA + H(+) [RHEA:21524]
Step 2 of 4: 3-isopropylmalate dehydratase (EC 4.2.1.33). Genes: leuC (BKP37_18905, A0A1S2LDL5), leuD (BKP37_18900, A0A1S2LDZ1)
  (2R,3S)-3-isopropylmalate = (2S)-2-isopropylmalate [RHEA:32287]
Step 3 of 4: 3-isopropylmalate dehydrogenase (EC 1.1.1.85). Genes: leuB (BKP37_18910, A0A1S2LEX3)
  (2R,3S)-3-isopropylmalate + NAD(+) = 4-methyl-2-oxopentanoate + CO2 + NADH [RHEA:32271]
Step 4 of 4: branched-chain-amino-acid transaminase (EC 2.6.1.42). Genes: BKP37_04595 (A0A1S2LZC6)
  L-leucine + 2-oxoglutarate = 4-methyl-2-oxopentanoate + L-glutamate [RHEA:18321]
  L-isoleucine + 2-oxoglutarate = (S)-3-methyl-2-oxopentanoate + L-glutamate [RHEA:24801]
  L-valine + 2-oxoglutarate = 3-methyl-2-oxobutanoate + L-glutamate [RHEA:24813]
